A pathway in Pan troglodytes.

Interactions (the order is not curated; it follows the arrows of the diagram):
1. D-glucopyranose => D-glucopyranose 6-phosphate (catalysed by HK2)
2. D-glucopyranose 6-phosphate => UDP-α-D-glucose (catalysed by PGM1; dashed line)
3. D-glucopyranose 6-phosphate => α-D-glucose 6-phosphate (dashed line)
4. UDP-α-D-glucose <=> UDP-α-D-galactose (catalysed by GALE)
5. UDP-α-D-glucose => UDP-α-D-glucuronate (catalysed by UGDH)
6. UDP-α-D-glucuronate => UDP-α-D-xylose (catalysed by UXS1)
7. α-D-glucose 6-phosphate <=> β-D-fructofuranose 6-phosphate (catalysed by GPI)
8. β-D-fructofuranose 6-phosphate <=> D-glucosamine 6-phosphate (catalysed by GFPT1)
9. D-glucosamine 6-phosphate <=> D-galactosamine 6-phosphate
10. D-glucosamine 6-phosphate <=> α-D-glucosamine 1-phosphate
11. D-galactosamine 6-phosphate <=> α-D-galactosamine 1-phosphate
12. α-D-galactosamine 1-phosphate => N-acetyl-α-D-galactosamine 1-phosphate
13. N-acetyl-α-D-galactosamine 1-phosphate => UDP-N-acetyl-α-D-galactosamine
14. α-D-glucosamine 1-phosphate => N-acetyl-α-D-glucosamine 6-phosphate
15. N-acetyl-α-D-glucosamine 6-phosphate <=> N-acetyl-α-D-glucosamine 1-phosphate (catalysed by PGM3)
16. N-acetyl-α-D-glucosamine 1-phosphate => UDP-N-acetyl-α-D-glucosamine
17. UDP-N-acetyl-α-D-glucosamine => UDP-N-acetyl-α-D-galactosamine (catalysed by GALE)

Also drawn, without a connecting line: HK1; HK3; GCK

Genes and proteins (11): UGDH, GALE, GPI, HK3, UXS1, GCK, HK2, PGM3, PGM1, HK1, GFPT1

Metabolites: UDP-α-D-glucose, UDP-α-D-galactose, β-D-fructofuranose 6-phosphate, N-acetyl-α-D-galactosamine 1-phosphate, α-D-galactosamine 1-phosphate, D-galactosamine 6-phosphate, D-glucosamine 6-phosphate, UDP-N-acetyl-α-D-galactosamine, UDP-N-acetyl-α-D-glucosamine, N-acetyl-α-D-glucosamine 1-phosphate, N-acetyl-α-D-glucosamine 6-phosphate, α-D-glucosamine 1-phosphate, α-D-glucose 6-phosphate, D-glucopyranose 6-phosphate, D-glucopyranose, UDP-α-D-xylose, UDP-α-D-glucuronate

This is the pathway: UDP-derived sugars synthesis in fibroblasts
Organism: Pan troglodytes. WikiPathways WP5394.
This pathway was inferred from Homo sapiens pathway WP5394.gpml (WP5394_r134440) with a 100.0% conversion rate.
Classified as: nucleotide sugar metabolic pathway; classic metabolic pathway; fibroblast

One of the main roles of fibroblasts is the secretion of the extracellular matrix components such as glycosaminoglycans (GAGs). This pathway describes the synthesis of GAGs precursors - five UDP-derived sugars (UDP-α-D-galactose, UDP-α-D-glucuronate, UDP-α-D-xylose, UDP-N-acetyl-α-D-galactosamine, UDP-N-α-alpha-D-glucosamine). It takes place in the cytosol, where it starts with the conversion of D-glucopyranose to D-glucopyranose 6-phosphate, after which it can either proceed via a shorter or a longer path. The shorter leads to the synthesis of UDP-α-D-galactose, UDP-α-D-glucuronate and UDP-α-D-xylose, while the longer leads to the synthesis of UDP-N-acetyl-α-D-galactosamine and UDP-N-acetyl-α-D-glucosamine. Some of the enzymes are missing in the pathway and can be a subject for future research.
This pathway was created based on the pathway information from the MetaCyc database (see Bibliography).

References:
- Casale J et al. (2023) Biochemistry, Glycosaminoglycans https://www.ncbi.nlm.nih.gov/books/NBK544295/#:~:text=The%20process%20of%20GAG%20biosynthesis,and%20UDP%2DN%2Dacetylgalactosamine..
- Caspi R (2013) Pathway: UDP-α-D-galactose biosynthesis https://metacyc.org/META/NEW-IMAGE?type=PATHWAY&object=PWY-7344&ENZORG=TAX-9606.
- Caspi R et al. (2007) Pathway: UDP-N-acetyl-D-galactosamine biosynthesis II https://metacyc.org/META/NEW-IMAGE?type=PATHWAY&object=PWY-5514.
- Keseler I (2007) Pathway: UDP-N-acetyl-D-glucosamine biosynthesis I https://metacyc.org/META/NEW-IMAGE?type=PATHWAY&object=UDPNAGSYN-PWY.
- Fulcher CA (2007) Pathway: UDP-N-acetyl-D-galactosamine biosynthesis I https://metacyc.org/META/NEW-IMAGE?type=PATHWAY&object=PWY-5512&ENZORG=TAX-9606.
- Huang YF et al. (2021) Novel Insight Into Glycosaminoglycan Biosynthesis Based on Gene Expression Profiles. Front Cell Dev Biol. PMID 34552927
- Caspi R (2018) Pathway: UDP-N-acetyl-D-galactosamine biosynthesis III https://metacyc.org/META/NEW-IMAGE?type=PATHWAY&object=PWY-8013.
- Caspi R (2013) Pathway: UDP-α-D-glucuronate biosynthesis (from UDP-glucose) https://metacyc.org/META/NEW-IMAGE?type=PATHWAY&object=PWY-7346.
- Fulcher CA et al. (2007) Pathway: UDP-N-acetyl-D-glucosamine biosynthesis II https://metacyc.org/META/NEW-IMAGE?type=PATHWAY&object=UDPNACETYLGALSYN-PWY.
- Caspi R et al. (2020) The MetaCyc database of metabolic pathways and enzymes - a 2019 update. Nucleic Acids Res. PMID 31586394
- Tissier C (2005) Pathway: UDP-α-D-xylose biosynthesis https://metacyc.org/META/NEW-IMAGE?type=PATHWAY&object=PWY-4821&ENZORG=NIL.